Tetrahydrofolylpolyglutamate biosynthesis in Pyricularia grisea

Class: Cofactor biosynthesis. Proteins placed by automatic annotation (unreviewed entries).

Member: tetrahydrofolate synthase (EC 6.3.2.17). Genes: PgNI_12516 (A0A6P8AM73), PgNI_04358 (A0A6P8B9G0), PgNI_04360 (A0A6P8BCQ7), PgNI_04119 (A0A6P8BDS1)
  (6S)-5,6,7,8-tetrahydrofolyl-(gamma-L-Glu)(n) + L-glutamate + ATP = (6S)-5,6,7,8-tetrahydrofolyl-(gamma-L-Glu)(n+1) + ADP + phosphate + H(+) [RHEA:10580]
Other members. Genes: PgNI_01883 (A0A6P8BL27)
